# Cytosolic DNA-sensing pathway - Mustela putorius furo (domestic ferret)
KEGG pathway mpuf04623
Organism: Mustela putorius furo (domestic ferret) (Eukaryotes > Animals > Mammals > Carnivora)
The steps and any description are KEGG's general ones. This genome's genes are matched to them by orthology.
Class: Organismal Systems > Immune system

Specific families of pattern recognition receptors are responsible for detecting foreign DNA from invading microbes or host cells and generating innate immune responses. DAI is the first identified sensor of cytosolic DNA which activates the IRF and NF-{kappa}B transcription factors, leading to production of type I interferon and other cytokines. The second type of cytoplasmic DNA sensor is AIM2. Upon sensing DNA, AIM2 triggers the assembly of the inflammasome, culminating in interleukin maturation. In addition to these receptors, there is a mechanism to sense foreign DNA, with the host RNA polymerase III converting the DNA into RNA for recognition by the RNA sensor RIG-I. These pathways provide various means to alert the cell.

Interactions and regulation (reference wiring, genes placed by orthology)
  DNASE2/DNASE2B indirectly inhibits DNA.
  DNA activates CGAS, ZBP1, DDX41 and 101669908 [IFI16].
  DNA indirectly activates RIGI.
  DDX41 activates STING1.
  CGAS induces expression of Cyclic GMP-AMP.
  Cyclic GMP-AMP activates STING1 by binding.
  RIGI activates MAVS.
  MAVS indirectly activates NFKB1/RELA.
  MAVS binds STING1.
  NFKB1/RELA induces expression of IL6.
  101669908 [IFI16] activates STING1.
  ZBP1 activates TBK1 and IKBKE.
  ZBP1 binds IRF3, IRF7, RIPK1 and RIPK3.
  IKBKE binds IRF7 and IRF3.
  IRF3 induces expression of 101674940 [IFNA] group (101674940 [IFNA], 101675243 [IFNA], 101675758 [IFNA], 101676633 [IFNA], 101677422 [IFNA], 101678184 [IFNA], 101678496 [IFNA], 101678795 [IFNA], 101683200 [IFNA], 101684074 [IFNA], 101684365 [IFNA], 101684645 [IFNA], 101685546 [IFNA], 101686116 [IFNA]) and IFNB1.
  IRF7 induces expression of 101674940 [IFNA] group and IFNB1.
  TBK1 binds IRF3 and IRF7.
  RIPK1 activates IKBKG/CHUK/IKBKB by phosphorylation.
  IKBKG/CHUK/IKBKB phosphorylates NFKBIB/NFKBIA.
  NFKBIB/NFKBIA dissociates from NFKB1/RELA.
  NFKB1/RELA induces expression of CCL4, CCL5 and CXCL10.
  ZBP1 activates the complex of RIPK3 + RIPK1 + FADD + 101672794 [PYCARD] + CASP8.
  TREX1 indirectly inhibits DNA.
  SAMHD1 indirectly inhibits DNA.
  ADAR indirectly inhibits DNA.
  The complex of ZDHHC1/101692116 [ZDHHC1_11] + STING1 activates TBK1 and IKBKE.
  NLRP3 activates the complex of RIPK3 + RIPK1 + FADD + 101672794 [PYCARD] + CASP8.
  MEFV activates the complex of RIPK3 + RIPK1 + FADD + 101672794 [PYCARD] + CASP8.
  CASP8 activates CASP3/CASP7.
  CASP3/CASP7 activates GSDME.

Genes
  101669908: gamma-interferon-inducible protein 16 [K20914]
  IL18 (101670212): interleukin-18 [K05482]
  IL6 (101671465): interleukin-6 [K05405]
  IKBKG (101671648): NF-kappa-B essential modulator [K07210]
  IRF7 (101671751): interferon regulatory factor 7 [K09447]
  FADD (101671860): FAS-associated death domain protein [K02373]
  GSDMD (101672437): gasdermin-D [K20917]
  TREX1 (101672464): three-prime repair exonuclease 1 [K10790; EC 3.1.11.2]
  101672794: apoptosis-associated speck-like protein containing a CARD [K12799]
  ZDHHC1 (101673445): probable palmitoyltransferase ZDHHC1 isoform X2 [K20027; EC 2.3.1.225]
  SAMHD1 (101673914): deoxynucleoside triphosphate triphosphohydrolase SAMHD1 isoform X1 [K22544; EC 3.1.5.-]
  PCBP1 (101673990): poly(rC)-binding protein 1 [K12889]
  CCL5 (101674197): C-C motif chemokine 5 [K12499]
  POLR3B (101674366): DNA-directed RNA polymerase III subunit RPC2 [K03021; EC 2.7.7.6]
  101674940: interferon alpha [K05414]
  RIPK3 (101675101): receptor-interacting serine/threonine-protein kinase 3 isoform X1 [K08847; EC 2.7.11.1]
  101675243: interferon alpha [K05414]
  ADAR (101675332): double-stranded RNA-specific adenosine deaminase isoform X1 [K12968; EC 3.5.4.37]
  101675758: interferon alpha [K05414]
  101676141: poly(rC)-binding protein 1 [K12889]
  101676633: interferon alpha [K05414]
  CCL4 (101676770): C-C motif chemokine 4 [K12964]
  TBK1 (101676992): serine/threonine-protein kinase TBK1 [K05410; EC 2.7.11.10]
  101677422: interferon alpha [K05414]
  POLR3D (101677897): DNA-directed RNA polymerase III subunit RPC4 [K03026]
  CASP8 (101678102): caspase-8 [K04398; EC 3.4.22.61]
  101678184: interferon alpha [K05414]
  101678496: interferon alpha [K05414]
  POLR2E (101678669): DNA-directed RNA polymerases I, II, and III subunit RPABC1 [K03013]
  101678795: interferon alpha [K05414]
  DNASE2 (101678832): deoxyribonuclease-2-alpha [K01158; EC 3.1.22.1]
  POLR3A (101678912): DNA-directed RNA polymerase III subunit RPC1 [K03018; EC 2.7.7.6]
  IFNB1 (101679100): interferon beta [K05415]
  NFKBIB (101679960): NF-kappa-B inhibitor beta isoform X1 [K02581]
  IL33 (101680084): interleukin-33 isoform X1 [K12967]
  RELA (101680239): transcription factor p65 [K04735]
  NFKB1 (101680542): nuclear factor NF-kappa-B p105 subunit isoform X1 [K02580]
  CHUK (101680658): inhibitor of nuclear factor kappa-B kinase subunit alpha isoform X1 [K04467; EC 2.7.11.10]
  POLR3H (101681129): DNA-directed RNA polymerase III subunit RPC8 [K03022]
  MAVS (101681780): mitochondrial antiviral-signaling protein isoform X1 [K12648]
  POLR3C (101682791): DNA-directed RNA polymerase III subunit RPC3 isoform X1 [K03023]
  NLRP3 (101683072): NACHT, LRR and PYD domains-containing protein 3 isoform X2 [K12800]
  101683200: interferon alpha [K05414]
  CASP7 (101683818): caspase-7 [K04397; EC 3.4.22.60]
  101684074: interferon alpha [K05414]
  POLR2H (101684197): DNA-directed RNA polymerases I, II, and III subunit RPABC3 [K03016]
  101684365: interferon alpha [K05414]
  101684645: interferon alpha [K05414]
  POLR2F (101684957): DNA-directed RNA polymerases I, II, and III subunit RPABC2 [K03014]
  RIPK1 (101685502): receptor-interacting serine/threonine-protein kinase 1 [K02861; EC 2.7.11.1]
  101685546: interferon alpha [K05414]
  GSDME (101685567): non-syndromic hearing impairment protein 5 [K22146]
  POLR3G (101685713): DNA-directed RNA polymerase III subunit RPC7 [K03024]
  POLR3F (101685789): DNA-directed RNA polymerase III subunit RPC6 [K03025]
  101686116: interferon alpha [K05414]
  IKBKB (101686932): inhibitor of nuclear factor kappa-B kinase subunit beta isoform X1 [K07209; EC 2.7.11.10]
  ZBP1 (101687826): Z-DNA-binding protein 1 isoform X3 [K12965]
  CGAS (101687874): cyclic GMP-AMP synthase [K17834; EC 2.7.7.86]
  IL1B (101688006): interleukin-1 beta [K04519]
  POLR3GL (101688086): DNA-directed RNA polymerase III subunit RPC7-like [K03024]
  ZCCHC3 (101688343): zinc finger CCHC domain-containing protein 3 [K27162]
  IKBKE (101689805): inhibitor of nuclear factor kappa-B kinase subunit epsilon isoform X1 [K07211; EC 2.7.11.10]
  RIGI (101690315): probable ATP-dependent RNA helicase DDX58 isoform X1 [K12646; EC 5.6.2.6]
  MEFV (101690820): pyrin [K12803]
  CASP3 (101690858): caspase-3 [K02187; EC 3.4.22.56]
  DDX41 (101691072): probable ATP-dependent RNA helicase DDX41 [K13116; EC 5.6.2.7]
  POLR1C (101691079): DNA-directed RNA polymerases I and III subunit RPAC1 [K03027]
  STING1 (101691280): stimulator of interferon genes protein isoform X1 [K12654]
  DNASE2B (101691763): deoxyribonuclease-2-beta isoform X2 [K01158; EC 3.1.22.1]
  101692116: uncharacterized protein LOC101692116 isoform X1 [K20027; EC 2.3.1.225]
  POLR3E (101692350): DNA-directed RNA polymerase III subunit RPC5 [K14721]
  CXCL10 (101692969): C-X-C motif chemokine 10 [K12671]
  IRF3 (101693423): interferon regulatory factor 3 isoform X2 [K05411]
  G3BP1 (101693485): ras GTPase-activating protein-binding protein 1 [K17265; EC 5.6.2.5, 5.6.2.3]
  NFKBIA (101693829): NF-kappa-B inhibitor alpha [K04734]
  POLR3K (106005612): DNA-directed RNA polymerase III subunit RPC10 [K03019]

Compounds on the reference map, across all species
DNA; Cyclic GMP-AMP

Related pathways
  NF-kappa B signaling pathway; Ubiquitin mediated proteolysis; Apoptosis; Necroptosis; NOD-like receptor signaling pathway; RIG-I-like receptor signaling pathway
